Lipid IV(A) biosynthesis in Flavobacterium hiemivividum

Class: Glycolipid biosynthesis. Proteins placed by automatic annotation (unreviewed entries).

Sub-pathway: lipid IV(A) from (3R)-3-hydroxytetradecanoyl-[acyl-carrier-protein] and UDP-N-acetyl-alpha-D-glucosamine
Step 2 of 6: UDP-3-O-acyl-N-acetylglucosamine deacetylase (EC 3.5.1.108); 3-hydroxyacyl-[acyl-carrier-protein] dehydratase (EC 4.2.1.59). Genes: lpxC (E0F98_05480, A0A4R5D288)
  a UDP-3-O-[(3R)-3-hydroxyacyl]-N-acetyl-alpha-D-glucosamine + H2O = a UDP-3-O-[(3R)-3-hydroxyacyl]-alpha-D-glucosamine + acetate [RHEA:67816]
  a (3R)-hydroxyacyl-[ACP] = a (2E)-enoyl-[ACP] + H2O [RHEA:13097]
Step 6 of 6: tetraacyldisaccharide 4'-kinase (EC 2.7.1.130). Genes: lpxK (E0F98_08380, A0A4R5CVA4)
  a lipid A disaccharide + ATP = a lipid IVA + ADP + H(+) [RHEA:67840]
